UMP biosynthesis via de novo pathway in Caenorhabditis briggsae

Class: Pyrimidine metabolism. Proteins placed by automatic annotation (unreviewed entries).

Sub-pathway: orotate from (S)-dihydroorotate (quinone route)
Step 1 of 1: dihydroorotate dehydrogenase (quinone) (EC 1.3.5.2). Genes: dhod-1 (CBG04047, A8WW30)
  (S)-dihydroorotate + a quinone = orotate + a quinol [RHEA:30187]

Not placed at a step:
Other members. Genes: umps-1 (CBG24564, A8WKZ4), CBG12088 (A8XEI9)
